Organism: Penicillium rubens Wisconsin 54-1255. Proteins placed by automatic annotation (unreviewed entries).

Other members. Genes: Pc20g04620 (B6HE33), Pc21g16300 (B6HKY8)

Pathway: 7,8-dihydroneopterin triphosphate biosynthesis (cofactor biosynthesis) in Penicillium rubens Wisconsin 54-1255.
